# Integrated stress response (ISR) signaling pathway - Oerskovia sp. KBS0722
KEGG pathway oek04156
Organism: Oerskovia sp. KBS0722 (Prokaryotes > Bacteria > Actinomycetota > Oerskovia)
Derived from the reference map by orthology, which does not show that the pathway is active here.
Class: Cellular Processes > Cell growth and death

## Genes
FFI11_011515: HSP90 family protein [K04079]
FFI11_008385: tRNA-Met [K14230]
FFI11_009620: tRNA-Met [K14230]
FFI11_009625: tRNA-Met [K14230]
FFI11_015475: tRNA-Met [K14230]
dnaK (FFI11_001395): molecular chaperone DnaK [K04043]
groL (FFI11_000235): chaperonin GroEL [K04077; EC 5.6.1.7]
